Organism: Maribacter algicola. Proteins placed by automatic annotation (unreviewed entries).

Sub-pathway: pyridoxal 5'-phosphate from pyridoxine 5'-phosphate
Step 1 of 1: pyridoxal 5'-phosphate synthase (EC 1.4.3.5). Genes: pdxH (DZC72_16940, A0A426RFB7)
  pyridoxine 5'-phosphate + O2 = pyridoxal 5'-phosphate + H2O2 [RHEA:15149]
  pyridoxamine 5'-phosphate + O2 + H2O = pyridoxal 5'-phosphate + H2O2 + NH4(+) [RHEA:15817]

Pathway: pyridoxal 5'-phosphate salvage (cofactor metabolism) in Maribacter algicola.
